L-phenylalanine biosynthesis in Geotalea uraniireducens Rf4

Class: Amino-acid biosynthesis. Proteins placed by automatic annotation (unreviewed entries).

Sub-pathway: phenylpyruvate from prephenate
Step 1 of 1: prephenate dehydratase (EC 4.2.1.51); chorismate mutase (EC 5.4.99.5). Genes: Gura_1462 (A5GE06)
  prephenate + H(+) = 3-phenylpyruvate + CO2 + H2O [RHEA:21648]
  chorismate = prephenate [RHEA:13897]
